External stimuli response > pathogen > defense mechanisms > defensin activities
Davidia involucrata, MapMan bin assignment (PLAZA 5.0)

Identifier: 26.9.3.2
Parent bin: External stimuli response > pathogen > defense mechanisms
Child terms with annotated genes: External stimuli response > pathogen > defense mechanisms > defensin activities > defensin (PDF2) (2); External stimuli response > pathogen > defense mechanisms > defensin activities > defensin (PDF3) (2)

External stimuli response > pathogen > defense mechanisms > defensin activities > defensin (PDF2) (2):
- Dinv00224
- Dinv20716

External stimuli response > pathogen > defense mechanisms > defensin activities > defensin (PDF3) (2):
Dinv12485, Dinv08665
